Base excision repair - Acinetobacter defluvii
KEGG pathway adv03410
Organism: Acinetobacter defluvii (Prokaryotes > Bacteria > other Gammaproteobacteria > Acinetobacter)
Derived from the reference map by orthology, which does not show that the pathway is active here.
Class: Genetic Information Processing > Replication and repair

Base excision repair (BER) is the predominant DNA damage repair pathway for the processing of small base lesions, derived from oxidation and alkylation damages. BER is normally defined as DNA repair initiated by lesion-specific DNA glycosylases and completed by either of the two sub-pathways: short-patch BER where only one nucleotide is replaced and long-patch BER where 2-13 nucleotides are replaced. Each sub-pathway of BER relies on the formation of protein complexes that assemble at the site of the DNA lesion and facilitate repair in a coordinated fashion. This process of complex formation appears to provide an increase in specificity and efficiency to the BER pathway, thereby facilitating the maintenance of genome integrity by preventing the accumulation of highly toxic repair intermediates.

Genes:
nth (DJ533_14590): endonuclease III [K10773; EC 3.2.2.-, 4.2.99.18]
DJ533_11480: uracil-DNA glycosylase [K03648; EC 3.2.2.27]
mutY (DJ533_02765): A/G-specific adenine glycosylase [K03575; EC 3.2.2.31]
mutM (DJ533_15385): bifunctional DNA-formamidopyrimidine glycosylase/DNA-(apurinic or apyrimidinic site) lyase [K10563; EC 3.2.2.23, 4.2.99.18]
DJ533_02750: DNA-3-methyladenine glycosylase I [K01246; EC 3.2.2.20]
xth (DJ533_03145): exodeoxyribonuclease III [K01142; EC 3.1.11.2]
polA (DJ533_16005): DNA polymerase I [K02335; EC 2.7.7.7]
recJ (DJ533_03100): single-stranded-DNA-specific exonuclease RecJ [K07462; EC 3.1.-.-]
ligA (DJ533_14900): NAD-dependent DNA ligase LigA [K01972; EC 6.5.1.2]
